MapMan bin: Protein modification > phosphorylation > STE protein kinase superfamily > protein kinase (MAP4K)
Species: Malus domestica
Database: MapMan bin assignment (PLAZA 5.0)
Identifier: 18.4.2.3
Parent bin: Protein modification > phosphorylation > STE protein kinase superfamily

Genes assigned to this bin (16):
MD16G1093600, MD17G1228700, MD01G1106800, MD03G1231300, MD11G1252300, MD07G1020800, MD13G1060400, MD09G1031900, MD09G1032000, MD07G1020600, MD06G1117800, MD17G1033700, MD16G1059600, MD14G1125200, MD04G1063500, MD01G1106400
